A KEGG organism pathway
Organism: Azospirillum oryzae (Prokaryotes > Bacteria > Alphaproteobacteria > Azospirillum)
Derived from the reference map by orthology, which does not show that the pathway is active here.
Only part of this genome's gene assignments is listed here.

[Genes]
* petA (HUE56_01870): ubiquinol-cytochrome c reductase iron-sulfur subunit [K00411; EC 7.1.1.8]
* HUE56_17325: type III PLP-dependent enzyme [K01581; EC 4.1.1.17]
* HUE56_20675: type III PLP-dependent enzyme [K01581; EC 4.1.1.17]

This pathway is Efferocytosis - Azospirillum oryzae.
KEGG pathway aoz04148
Class: Cellular Processes > Transport and catabolism
